Creatine biosynthesis in Promerops cafer

Class: Amine and polyamine biosynthesis. Proteins placed by automatic annotation (unreviewed entries).

Sub-pathway: creatine from L-arginine and glycine
Step 1 of 2: glycine amidinotransferase (EC 2.1.4.1). Genes: Gatm (PROCAF_R09177, A0A7K6XGT3)
  L-arginine + glycine = guanidinoacetate + L-ornithine [RHEA:13201]
